Organism: Bos taurus
Cofactors: Cortexolone
EC: 3.4.21.38

Reactions catalysed
Coagulation factor XI => Coagulation factor XIa

Function
Factor XII is a serum glycoprotein that participates in the initiation of blood coagulation, fibrinolysis, and the generation of bradykinin and angiotensin. Prekallikrein is cleaved by factor XII to form kallikrein, which then cleaves factor XII first to alpha-factor XIIa and then to beta-factor XIIa. Alpha-factor XIIa activates factor XI to factor XIa (By similarity).

Enzyme or complex: Coagulation factor XIIa (Coagulation factor XII, F12, UniProt Q0P5I3)